A KEGG organism pathway
Organism: Alcaligenes sp. NLF5-7 (Prokaryotes > Bacteria > Betaproteobacteria > Alcaligenes)
The steps and any description are KEGG's general ones. This genome's genes are matched to them by orthology.
Only part of this genome's gene assignments is listed here.

Genes
  dnaK (MID00_13670): molecular chaperone DnaK [K04043]
  groL (MID00_12040): chaperonin GroEL [K04077; EC 5.6.1.7]
  htpG (MID00_05340): molecular chaperone HtpG [K04079]

Name of this pathway: Integrated stress response (ISR) signaling pathway - Alcaligenes sp. NLF5-7
KEGG pathway alcn04156
Class: Cellular Processes > Cell growth and death
